Methane metabolism in Psychrobacter glaciei
Subsystem of Psychrobacter_glaciei_A27_bc71__testmultiplegenomes_RAST_fbamodel_SEED_model (TheMEMOLab/SalmonMicrobialGenomeAtlas_SMGA), a genome-scale metabolic model of Psychrobacter glaciei. It holds 6 reactions and 6 genes.
The model file names no subsystems; reactions are grouped by the subsystem or pathway that their identifiers have in BiGG, VMH, KEGG or MetaCyc, so a group may be only a fragment of its pathway.

reaction | equation | compartment | EC | gene rule | PMID
rxn00549_c0: D-Fructose-1,6-bisphosphate 1-phosphohydrolase | H2O + D-fructose-1,6-bisphosphate -> Phosphate + D-fructose-6-phosphate | cytosol_0 | 3.1.3.11 | Psychrobacter_glaciei_A27_bc71__testmultiplegenomes.RAST.CDS.904 or Psychrobacter_glaciei_A27_bc71__testmultiplegenomes.RAST.CDS.905 | -
rxn00545_c0: ATP:D-fructose-6-phosphate 1-phosphotransferase | D-fructose-6-phosphate + ATP -> ADP + H+ + D-fructose-1,6-bisphosphate | cytosol_0 | 2.7.1.11 | unknown gene | -
rxn00786_c0: D fructose 1 6 bisphosphate D glyceraldehyde 3 phosphate lyase glycerone phosphate forming | D-fructose-1,6-bisphosphate <-> Glycerone-phosphate + Glyceraldehyde3-phosphate | cytosol_0 | 4.1.2.13 | Psychrobacter_glaciei_A27_bc71__testmultiplegenomes.RAST.CDS.1127 or Psychrobacter_glaciei_A27_bc71__testmultiplegenomes.RAST.CDS.280 | -
rxn04792_c0: S-(hydroxymethyl)glutathione dehydrogenase | NAD + S-(Hydroxymethyl)glutathione <-> NADH + H+ + S-Formylglutathione | cytosol_0 | 1.-.-.-, 1.1.1.284 | Psychrobacter_glaciei_A27_bc71__testmultiplegenomes.RAST.CDS.2542 | -
rxn00377_c0: S-Formylglutathione hydrolase | H2O + S-Formylglutathione <-> GSH + Formate + H+ | cytosol_0 | 3.1.2.12 | Psychrobacter_glaciei_A27_bc71__testmultiplegenomes.RAST.CDS.2615 | -
rxn04791_c0: S-(hydroxymethyl)glutathione synthase | GSH + Formaldehyde <-> S-(Hydroxymethyl)glutathione | cytosol_0 | 4.4.1.22 | unknown gene | -